Organism: Tarenaya hassleriana
Source: SpiderflowerCyc enzyme list, placed on PMN pathways by enzyme name (computationally predicted pathway/genome database)

Reaction steps:
1. (2E,6E)-farnesyl diphosphate + 4 3-methylbut-3-en-1-yl diphosphate => all-trans-heptaprenyl diphosphate + 4 diphosphate (EC 2.5.1.30)
   enzyme: heptaprenyl diphosphate synthase, encoded by LOC104812299, LOC104813301, LOC104813987, LOC104822586, LOC104799398, LOC104799399, LOC104810419

Genes (7): LOC104812299, LOC104813301, LOC104813987, LOC104822586, LOC104799398, LOC104799399, LOC104810419

Pathway name: heptaprenyl diphosphate biosynthesis

Identifier: PWY-5807
Pathway class: All-trans Polyprenyl Diphosphate Biosynthesis
Linked pathways: (2E,6E)-farnesyl diphosphate -> trans, trans-farnesyl diphosphate biosynthesis
Evidence in the reference record: computational

Summary (from the reference record of this pathway):
In this pathway multiple units of isopentenyl diphosphate (IPP) undergo a series of polymerizations to form a polyisoprenoid chain.

The sequential addition of isoprenyl units to (2E,6E)-farnesyl diphosphate is performed by polyprenyl diphosphate synthase enzymes such as the Escherichia coli enzyme octaprenyl diphosphate synthase.

Additional isoprenoid units are added to a maximal length that is determined by the specific enzyme. Most organisms generate polyprenyl chains of predominantly one length. Once completed, the polyprenyl chain is incorporated into other molecules, such as quinones. The enzyme that attaches the polyprenyl chain to the quinone precursor molecule does not have a preference towards a particular length. Thus, the length of the polyprenyl chain in the mature quinone molecule is determined by the predominant polyprenyl diphosphate synthase enzyme of the organism.

In most organisms there is one type of a predominant quinone, with a specific polyprenyl chain length. However, most organisms also have minor amounts of quinones with a different polyprenyl chain length.

Organisms whose main quinone contains a chain of 7 isoprenyl units include some Gram-negative bacteria (for example, the gliding bacterium Flexibacter elegans and the phototroph Allochromatium vinosum strain D), but mostly Gram-positive bacteria, such as many members of the Bacillus, Staphylococcus and Listeria genera. For a review detailing the polyprenyl chain length in different bacteria, see [PMID 7022156].
